Glycosaminoglycan biosynthesis - heparan sulfate / heparin - Macrobrachium nipponense (oriental river prawn)
KEGG pathway mnz00534
Organism: Macrobrachium nipponense (oriental river prawn) (Eukaryotes > Animals > other Arthropods > Crustaceans)
Derived from the reference map by orthology, which does not show that the pathway is active here.
Class: Metabolism > Glycan biosynthesis and metabolism

Heparan sulfate (HS) and heparin (Hep) are glycosaminoglycans with repeating disaccharide units that consist of alternating residues of alpha-D-glucosamine (GlcN) and uronic acid, the latter being either beta-D-glucuronic acid (GlcA) or alpha-L-iduronic acid (IdoA). In these sugar residues, sulfation modification may be performed at various positions. Structural studies show that Hep possesses a higher degree of sulfation than HS. The biosynthesis of HS/Hep occurs with the addition of the first GlcNAc residue by EXTL3 glycosyltransferase after completion of tetrasaccharide linkage region attached to serine residue of a core protein. The chain polymeraization is then catalyzed by EXT1 and EXT2 transferases. As the chain polymerizes, HS/Hep undergoes a series of modification reactions including N-deacetylation, N-sulfation, epimerization, and subsequently O-sulfation. As final products of biosynthesis, HS is present in the form of hepran sulfate proteoglycan (HSPG) whereas Hep exists as a sugar chain without a core protein. The proteoglycan families with HS, as well as CS (chondroitin sulfate), DS (dermatan sulfate), and KS (keratan sulfate), are composed of two main types depending on the subcellular locations: cell membrane and extracellular matrix. HS/Hep has been shown to bind to a variety of molecules, such as growth factors, chemokines, morphogens, and extracellular matrix components.

Glycosaminoglycan biosynthesis, heparan sulfate backbone (module M00059, complete in this genome):
Step 1: (Gal)2 (GlcA)1 (Xyl)1 (Ser)1 => (Gal)2 (GlcA)1 (GlcNAc)1 (Xyl)1 (Ser)1. UDP-N-acetyl-D-glucosamine + G00157 <=> UDP + G00162 (R05930, EC 2.4.1.223). Catalysed by alpha-1,4-N-acetylglucosaminyltransferase EXTL3: botv (135224548).
Step 2: (Gal)2 (GlcA)1 (GlcNAc)1 (Xyl)1 (Ser)1 => (Gal)2 (GlcA)2 (GlcNAc)1 (Xyl)1 (Ser)1. UDP-D-glucuronate + G00162 <=> UDP + G00163 (R05935, EC 2.4.1.225). Catalysed by glucuronyl/N-acetylglucosaminyl transferase EXT1: ttv (135194969); glucuronyl/N-acetylglucosaminyl transferase EXT2: sotv (135223631).
Step 3: (Gal)2 (GlcA)2 (GlcNAc)1 (Xyl)1 (Ser)1 => (Gal)2 (GlcA)2 (GlcNAc)2 (Xyl)1 (Ser)1. UDP-N-acetyl-D-glucosamine + G00163 <=> UDP + G00164 (R05936, EC 2.4.1.224). Catalysed by alpha-1,4-N-acetylglucosaminyltransferase EXTL3: botv.

Glycosaminoglycan biosynthesis, linkage tetrasaccharide (module M00057, partly present):
Step 1: [Protein]-L-serine => (Xyl)1 (Ser)1. UDP-D-xylose + [Protein]-L-serine <=> UDP + G00154 (R05925, EC 2.4.2.26). Catalysed by protein xylosyltransferase: oxt (135219926).
Step 2: (Xyl)1 (Ser)1 => (Gal)1 (Xyl)1 (Ser)1. Reaction R05926. No gene is listed for this step.
Step 3: (Gal)1 (Xyl)1 (Ser)1 => (Gal)2 (Xyl)1 (Ser)1. UDP-D-galactose + G00155 <=> UDP + G00156 (R05927, EC 2.4.1.134). Catalysed by galactosylxylosylprotein 3-beta-galactosyltransferase: 135220596.
Step 4: (Gal)2 (Xyl)1 (Ser)1 => (Gal)2 (GlcA)1 (Xyl)1 (Ser)1. UDP-D-glucuronate + G00156 <=> UDP + G00157 (R05928, EC 2.4.1.135). Catalysed by galactosylgalactosylxylosylprotein 3-beta-glucuronosyltransferase 3: GlcAT-I (135212033).

Further reactions:
G00164 + UDP-D-glucuronate <=> G00165 + UDP (R10138, EC 2.4.1.225). Catalysed by glucuronyl/N-acetylglucosaminyl transferase EXT1: ttv; glucuronyl/N-acetylglucosaminyl transferase EXT2: sotv.
G00165 + UDP-N-acetyl-D-glucosamine <=> G13062 + UDP (R10139, EC 2.4.1.224). Catalysed by glucuronyl/N-acetylglucosaminyl transferase EXT1: ttv; glucuronyl/N-acetylglucosaminyl transferase EXT2: sotv.

Other genes on the map:
135195668: bifunctional heparan sulfate N-deacetylase/N-sulfotransferase-like [K02577; EC 3.5.1.-, 2.8.2.8]
Hsepi (135223624): D-glucuronyl C5-epimerase B-like [K01793; EC 5.1.3.17]
135214495: heparan sulfate 2-O-sulfotransferase 1-like [K02513; EC 2.8.2.-]
Hs6st (135225851): heparan-sulfate 6-O-sulfotransferase 2-like [K02514; EC 2.8.2.-]
135206062: heparan sulfate glucosamine 3-O-sulfotransferase 6-like [K07809; EC 2.8.2.30]
135197869: heparan sulfate glucosamine 3-O-sulfotransferase 1-like isoform X1 [K08104; EC 2.8.2.23]

Modules complete in this genome:
Glycosaminoglycan biosynthesis, heparan sulfate backbone (M00059)
